Disease: Thrombotic Thrombocytopenic Purpura, Acquired
Species: Mus musculus
Database: Rat Genome Database disease ontology annotations
Identifier: DOID:9002448
Synonyms: Idiopathic thrombotic thrombocytopenic purpura; Moschowitz syndrome
Parent terms: is a thrombotic thrombocytopenic purpura
Evidence codes: ISO sequence orthology

Genes annotated directly (2):
- Adamts13 (ADAM metallopeptidase with thrombospondin type 1 motif 13): ISO PMID:9828246 | treatment, ISO PMID:26338302
- Vwf (Von Willebrand factor): treatment, ISO PMID:26863353
